Bdellovibrio bacteriovorus MHI353

Carbohydrate-active enzymes of this genome, by CAZy family (locus or protein name [GenBank protein]).
Taxonomy ID: 959
Lineage: cellular organisms; Bacteria; Pseudomonadati; Bdellovibrionota; Bdellovibrionia; Bdellovibrionales; Pseudobdellovibrionaceae; Bdellovibrio
Glycoside Hydrolases (GH) in 15 proteins; GlycosylTransferases (GT) in 23 proteins; Carbohydrate Esterases (CE) in 2 proteins; Carbohydrate-Binding Modules (CBM) in 4 proteins

GH3
  AB1A75_00685 (NagZ) [XCX65427.1]
  AB1A75_17875 [XCX65278.1]
GH13
  AB1A75_10425 [XCX63828.1]
  AB1A75_05575 [XCX66378.1]
GH23
  AB1A75_14870 [XCX67083.1]
  AB1A75_02430 [XCX65768.1]
  AB1A75_11275 [XCX63993.1]
  AB1A75_16385 [XCX64994.1]
  AB1A75_12435 [XCX64220.1]
  AB1A75_05155 [XCX66296.1]
  AB1A75_05835 [XCX66429.1]
  AB1A75_15675 (MltF) [XCX64852.1]
GH23+CBM50+CBM50+CBM50
  AB1A75_05160 [XCX66297.1]
GH171
  AB1A75_00710 [XCX65432.1]
GT2
  AB1A75_07100 [XCX66674.1]
  AB1A75_10385 [XCX63820.1]
  AB1A75_07930 [XCX66834.1]
GT4
  AB1A75_07725 [XCX66795.1]
  AB1A75_03270 [XCX65933.1]
  AB1A75_08500 [XCX66941.1]
GT9
  AB1A75_06820 [XCX66620.1]
  AB1A75_10840 (fragment) [XCX63907.1]
  AB1A75_02815 [XCX65843.1]
  AB1A75_02820 [XCX65844.1]
GT17
  AB1A75_07605 [XCX66772.1]
GT19
  AB1A75_06790 (LpxB) [XCX66614.1]
GT28
  AB1A75_14670 (MurG) [XCX64655.1]
GT30
  AB1A75_10845 [XCX63908.1]
GT51
  AB1A75_15350 [XCX64788.1]
  AB1A75_13055 (MtgA) [XCX64340.1]
  AB1A75_00750 [XCX65440.1]
  AB1A75_00660 (MtgA) [XCX65422.1]
  AB1A75_01390 (PbpC) [XCX65563.1]
GT119
  AB1A75_14675 (FtsW) [XCX64656.1]
  AB1A75_11270 (RodA) [XCX63992.1]
GT121
  AB1A75_07615 [XCX66774.1]
GTnc
  AB1A75_05145 [XCX66294.1]
CE4
  AB1A75_02165 [XCX65716.1]
CE11
  AB1A75_11365 (LpxC) [XCX64011.1]
CBM48+GH13
  AB1A75_05595 [XCX66382.1]
CBM50
  AB1A75_11320 [XCX64002.1]
CBM92
  AB1A75_13305 [XCX64389.1]